Organism: Thermomonospora umbrina. Proteins placed by automatic annotation (unreviewed entries).

Member: assimilatory sulfite reductase (ferredoxin) (EC 1.8.7.1). Genes: DFJ69_5755 (A0A3D9SWB1)
  hydrogen sulfide + 6 oxidized [2Fe-2S]-[ferredoxin] + 3 H2O = sulfite + 6 reduced [2Fe-2S]-[ferredoxin] + 7 H(+) [RHEA:23132]

Pathway: nitrate reduction (assimilation) (nitrogen metabolism) in Thermomonospora umbrina.
